MapMan bin: Vesicle trafficking > post-Golgi trafficking > target membrane fusion > membrane fusion complexes > Qb-type SNARE components > membrin-group component
Species: Oryza alta
Database: MapMan bin assignment (PLAZA 5.0)
Identifier: 22.3.5.1.2.2
Parent bin: Vesicle trafficking > post-Golgi trafficking > target membrane fusion > membrane fusion complexes > Qb-type SNARE components

Genes assigned to this bin (2):
- GWHGAZTO025796
- GWHGAZTO075738
